Organism: Escherichia coli 55989. Proteins placed by automatic annotation (unreviewed entries).

Sub-pathway: (R)-pantoate from 3-methyl-2-oxobutanoate
Step 2 of 2: 2-dehydropantoate 2-reductase (EC 1.1.1.169). Genes: panE (EC55989_0436, B7L659)
  (R)-pantoate + NADP(+) = 2-dehydropantoate + NADPH + H(+) [RHEA:16233]

Pathway: (R)-pantothenate biosynthesis (cofactor biosynthesis) in Escherichia coli 55989.
